Nucleotide interconversion in Comamonas testosteroni CNB 2
Subsystem of AGORA2 Comamonas testosteroni CNB 2, a genome-scale metabolic model of Comamonas testosteroni CNB 2, version 2.01. It holds 64 reactions and 43 genes.

1. 2,3-Cyclic UMP 3-nucleotidohydrolase, EC 3.1.4.16
   2,3-cyclic UMP(1-) + H2O -> 3-UMP(2-) + H+  (cytosol)
   Genes: g.2973.peg.3133
   MetaNetX MNXR34

2. 2,3-Cyclic CMP 3-nucleotidohydrolase, EC 3.1.4.16
   2,3-Cyclic CMP + H2O -> 3-cmp + H+  (cytosol)
   Genes: g.2973.peg.3133
   MetaNetX MNXR35

3. 2,3-Cyclic AMP 3-nucleotidohydrolase, EC 3.1.4.16
   2,3-Cyclic AMP + H2O -> 3-AMP(2-) + H+  (cytosol)
   Genes: g.2973.peg.3133
   MetaNetX MNXR36

4. 2,3-Cyclic GMP 3-nucleotidohydrolase, EC 3.1.4.16
   2,3-Cyclic GMP + H2O -> 3-GMP + H+  (cytosol)
   Genes: g.2973.peg.3133
   MetaNetX MNXR37

5. Adenylate Kinase, EC 2.7.4.3
   AMP + ATP <-> 2 ADP  (cytosol)
   Genes: 688245.4.3015_17.peg
   Rhea 12976; KEGG R00127; MetaNetX MNXR95450

6. Adentylate Kinase (GTP), EC 2.7.4.10, 2.7.4.4
   AMP + GTP <-> ADP + GDP  (cytosol)
   Genes: 688245.4.3015_17.peg
   MetaNetX MNXR95452

7. Adenylate Cyclase, EC 4.6.1.1
   ATP -> 3,5-cyclic AMP(1-) + Diphosphate  (cytosol)
   Genes: g.2973.peg.2408 or g.2973.peg.2408
   Rhea 15392; KEGG R00089; MetaNetX MNXR95444

8. ADPribose Diphosphatase, EC 3.6.1.13
   ADPribose + H2O -> AMP + 2 H+ + alpha-D-Ribose 5-phosphate  (cytosol)
   Genes: g.2973.peg.4913 or g.2973.peg.2146
   MetaNetX MNXR95480

9. Adenylyl-Selenate Kinase, EC 2.7.1.25
   Adenylylselenate + ATP -> 3-Phosphoadenylylselenate + ADP + H+  (cytosol)
   Genes: 688245.4.peg.2194
   MetaNetX MNXR68294

10. AMP nucleosidase, EC 3.2.2.4
   AMP + H2O -> Adenine + alpha-D-Ribose 5-phosphate  (cytosol)
   Genes: g.2973.peg.3060
   MetaNetX MNXR68363

11. Ap4A hydrolase, EC 3.6.1.41
   P(1),P(4)-bis(5-adenosyl) tetraphosphate(4-) + H2O -> 2 ADP + 2 H+  (cytosol)
   Genes: g.2973.peg.3553
   MetaNetX MNXR734

12. 3, 5-Bisphosphate Nucleotidase, EC 3.1.3.7, 3.1.3.97
   H2O + adenosine 3,5-bismonophosphate(4-) -> AMP + phosphate  (cytosol)
   Genes: g.2973.peg.1311
   Rhea 10043; KEGG R00188; MetaNetX MNXR96321

13. Cytidylate Kinase (CMP), EC 2.7.4.14, 2.7.4.25
   ATP + CMP <-> ADP + CDP  (cytosol)
   Genes: g.2973.peg.198
   Rhea 11603; KEGG R00512; MetaNetX MNXR97047

14. adenylate kinase (CTP)
   AMP + CTP <-> ADP + CDP  (cytosol)
   Genes: 688245.4.3015_17.peg

15. Nucleoside-Diphosphate Kinase (ATP:CDP), EC 2.7.4.6
   ATP + CDP <-> ADP + CTP  (cytosol)
   Genes: g.2973.peg.2299
   Rhea 25240; KEGG R00570; MetaNetX MNXR101936

16. dCTP deaminase, EC 3.5.4.13
   CTP + H2O + H+ -> Ammonium + UTP  (cytosol)
   Genes: g.2973.peg.3754
   MetaNetX MNXR82167

17. CTP Synthase (NH3), EC 6.3.4.2
   ATP + Ammonium + UTP -> ADP + CTP + 2 H+ + phosphate  (cytosol)
   Genes: g.2973.peg.317 or g.2973.peg.770
   Rhea 16600; KEGG R00571; MetaNetX MNXR96944

18. Nucleoside-Diphosphate Kinase (ATP:UDP), EC 2.7.4.6
   ATP + UDP <-> ADP + UTP  (cytosol)
   Genes: 688245.4.3504_16.peg
   Rhea 25101; KEGG R00156; MetaNetX MNXR101935

19. Uridine triphosphate:AMP phosphotransferase, EC 2.7.4.10
   AMP + UTP <-> ADP + UDP  (cytosol)
   Genes: 688245.4.3015_17.peg
   MetaNetX MNXR73615

20. Ribonucleoside-Diphosphate Reductase (CDP), EC 1.17.4.1
   CDP + Reduced thioredoxin -> dCDP + H2O + Oxidized thioredoxin  (cytosol)
   Genes: g.2973.peg.3472 or g.2973.peg.3801
   KEGG R02024; MetaNetX MNXR104064

21. adenylate kinase (dCTP)
   AMP + dCTP <-> ADP + dCDP  (cytosol)
   Genes: 688245.4.3015_17.peg

22. Cytidylate Kinase (dCMP), EC 2.7.4.13, 2.7.4.14, 2.7.4.25
   ATP + dCMP <-> ADP + dCDP  (cytosol)
   Genes: g.2973.peg.198
   Rhea 25097; KEGG R01665; MetaNetX MNXR97053

23. Nucleoside-Diphosphate Kinase (ATP:dCDP), EC 2.7.4.6
   ATP + dCDP <-> ADP + dCTP  (cytosol)
   Genes: g.2973.peg.2299
   Rhea 27681; KEGG R02326; MetaNetX MNXR101939

24. dCTP deaminase, EC 3.5.4.13
   dCTP + H2O + H+ -> dUTP + Ammonium  (cytosol)
   Genes: g.2973.peg.3754
   Rhea 22683; KEGG R02325; MetaNetX MNXR97201

25. adenylate kinase (dUTP)
   AMP + dUTP <-> ADP + dUDP  (cytosol)
   Genes: 688245.4.3015_17.peg

26. Nucleoside-Diphosphate Kinase (ATP:dUDP), EC 2.7.4.6
   ATP + dUDP <-> ADP + dUTP  (cytosol)
   Genes: g.2973.peg.2299
   Rhea 28585; KEGG R02331; MetaNetX MNXR101938

27. ATP:dUMP Phosphotransferase, EC 3.2.1.18
   ATP + dUMP <-> ADP + dUDP  (cytosol)
   Genes: g.2973.peg.3620
   MetaNetX MNXR70065

28. Deoxyguanylate Kinase (dGMP:ATP), EC 2.7.4.12, 2.7.4.13, 2.7.4.8
   ATP + dGMP <-> ADP + dGDP  (cytosol)
   Genes: g.2973.peg.3620 or g.2973.peg.3620
   Rhea 12700; KEGG R02090; MetaNetX MNXR97320

29. adenylate kinase (dGTP)
   AMP + dGTP <-> ADP + dGDP  (cytosol)
   Genes: 688245.4.3015_17.peg

30. Nucleoside-Diphosphate Kinase (ATP:dGDP), EC 2.7.4.6
   ATP + dGDP <-> ADP + dGTP  (cytosol)
   Genes: g.2973.peg.2299
   Rhea 27693; KEGG R01857; MetaNetX MNXR96118

31. Nucleoside triphosphate tripolyhydrolase, EC 3.1.5.1
   dGTP + H2O -> Deoxyguanosine + triphosphate(5-)  (cytosol)
   Genes: g.2973.peg.4513
   MetaNetX MNXR69563

32. adenylate kinase (Inorganic triphosphate), EC 2.7.4.3
   AMP + triphosphate(5-) <-> ADP + Diphosphate  (cytosol)
   Genes: g.2973.peg.2147
   MetaNetX MNXR480

33. hypoxanthine dehydrogenase, EC 1.17.1.4
   H2O + Hypoxanthine + NAD+ -> H+ + NADH + Xanthine  (cytosol)
   Genes: g.2973.peg.4156 or (g.2973.peg.421 or g.2973.peg.491 or g.2973.peg.514 or g.2973.peg.4017) or g.2973.peg.343
   Rhea 24673; KEGG R01768; MetaNetX MNXR100747

34. Nucleoside-Diphosphate Kinase (ATP:GDP), EC 2.7.4.6
   ATP + GDP <-> ADP + GTP  (cytosol)
   Genes: g.2973.peg.2299
   Rhea 27689; KEGG R00330; MetaNetX MNXR96119

35. 5-Nucleotidase (dAMP), EC 3.1.3.5, 3.1.3.89
   dAMP(2-) + H2O -> 2-deoxyadenosine + phosphate  (cytosol)
   Genes: g.2973.peg.4271 or g.2973.peg.2165
   Rhea 29374; KEGG R02088; MetaNetX MNXR102036

36. Deoxyadenosine Deaminase, EC 3.5.4.4
   2-deoxyadenosine + H2O + H+ -> Deoxyinosine + Ammonium  (cytosol)
   Genes: g.2973.peg.3287 or g.2973.peg.3549
   Rhea 28193; KEGG R02556; MetaNetX MNXR97076

37. 5-Nucleotidase (AMP), EC 3.1.3.5
   AMP + H2O -> Adenosine + phosphate  (cytosol)
   Genes: g.2973.peg.4271 or g.2973.peg.2165
   Rhea 29378; KEGG R00183; MetaNetX MNXR102037

38. Adenosine Kinase, EC 2.7.1.20, 2.7.1.74
   Adenosine + ATP -> ADP + AMP + H+  (cytosol)
   Genes: g.2973.peg.4233
   Rhea 20827; KEGG R00185; MetaNetX MNXR95456

39. 5-Nucleotidase (dGMP), EC 3.1.3.5, 3.1.3.89
   dGMP + H2O -> Deoxyguanosine + phosphate  (cytosol)
   Genes: g.2973.peg.2165 or g.2973.peg.4271
   Rhea 29382; KEGG R01968; MetaNetX MNXR102038

40. guanosine-3,5-bis(diphosphate) 3-diphosphatase, EC 3.1.7.2
   H2O + Guanosine 3,5-bis(diphosphate) -> GDP + Diphosphate  (cytosol)
   Genes: g.2973.peg.3295
   MetaNetX MNXR69771

41. Ribonucleoside-Diphosphate Reductase (ADP), EC 1.17.4.1
   ADP + Reduced thioredoxin -> dADP + H2O + Oxidized thioredoxin  (cytosol)
   Genes: g.2973.peg.3472 or g.2973.peg.3801
   KEGG R02017; MetaNetX MNXR104060

42. adenylate kinase (dATP)
   AMP + dATP <-> ADP + dADP  (cytosol)
   Genes: 688245.4.3015_17.peg

43. guanylate kinase (GMPdATP), EC 2.7.4.8
   dATP + GMP <-> dADP + GDP  (cytosol)
   Genes: g.2973.peg.3620
   MetaNetX MNXR69139

44. Nucleoside-Diphosphate Kinase (ATP:dADP), EC 2.7.4.6
   ATP + dADP <-> ADP + dATP  (cytosol)
   Genes: g.2973.peg.2299
   Rhea 27677; KEGG R01137; MetaNetX MNXR101940

45. ATP:AMP Phosphotransferase Ec:2.7.4.11
   ATP + dAMP(2-) <-> ADP + dADP  (cytosol)
   Genes: g.2973.peg.2147
   MetaNetX MNXR68634

46. Ribonucleoside-Diphosphate Reductase (GDP), EC 1.17.4.1
   GDP + Reduced thioredoxin -> dGDP + H2O + Oxidized thioredoxin  (cytosol)
   Genes: g.2973.peg.3472 or g.2973.peg.3801
   KEGG R02019; MetaNetX MNXR104062

47. Ribonucleoside-Diphosphate Reductase (UDP), EC 1.17.4.1
   Reduced thioredoxin + UDP -> dUDP + H2O + Oxidized thioredoxin  (cytosol)
   Genes: g.2973.peg.3472 or g.2973.peg.3801
   KEGG R02018; MetaNetX MNXR104066

48. Sulfate Adenylyltransferase, EC 2.7.7.4
   ATP + H+ + sulfate -> 5-adenylyl sulfate(2-) + Diphosphate  (cytosol)
   Genes: 688245.4.2194_9.peg or 688245.4.3376_10.peg or 688245.4.3377_9.peg
   KEGG R00529; MetaNetX MNXR104240

49. Adenylyl-Sulfate Kinase, EC 2.7.1.25
   5-adenylyl sulfate(2-) + ATP -> ADP + H+ + Phosphoadenosine phosphosulfate  (cytosol)
   Genes: 688245.4.2194_9.peg
   Rhea 24155; KEGG R00509; MetaNetX MNXR95159

50. Thymidylate Synthase, EC 2.1.1.45
   dUMP + 5,10-Methylenetetrahydrofolate -> 7,8-Dihydrofolate + dTMP  (cytosol)
   Genes: 688245.4.3465_20.peg
   KEGG R02101; MetaNetX MNXR104889

51. DTMP Kinase, EC 2.7.4.12, 2.7.4.13, 2.7.4.9
   ATP + dTMP -> ADP + dTDP  (cytosol)
   Genes: g.2973.peg.663
   Rhea 13520; KEGG R02094; MetaNetX MNXR97804

52. adenylate kinase (dTTP)
   AMP + dTTP <-> ADP + dTDP  (cytosol)
   Genes: 688245.4.3015_17.peg

53. Nucleoside-Diphosphate Kinase (ATP:dTDP), EC 2.7.4.6
   ATP + dTDP <-> ADP + dTTP  (cytosol)
   Genes: g.2973.peg.2299
   Rhea 27685; KEGG R02093; MetaNetX MNXR101937

54. UMP Kinase, EC 2.7.4.14, 2.7.4.22, 2.7.4.4
   ATP + UMP <-> ADP + UDP  (cytosol)
   Genes: 688245.4.peg.3436
   KEGG R00158; MetaNetX MNXR105118

55. Adenylosuccinate Synthase, EC 6.3.4.4
   L-aspartate + GTP + IMP -> N6-(1,2-Dicarboxyethyl)-AMP + GDP + 2 H+ + phosphate  (cytosol)
   Genes: 688245.4.3487.peg
   Rhea 15756; KEGG R01135; MetaNetX MNXR95495

56. ITPcytidine 5-phosphotransferase, EC 2.7.4.14
   Cytidine + ITP(3-) -> CMP + H+ + IDP(3-)  (cytosol)
   Genes: g.2973.peg.198
   MetaNetX MNXR73711

57. Nucleoside-Diphosphate Kinase (ATP:IDP), EC 2.7.4.6
   ATP + IDP(3-) <-> ADP + ITP(3-)  (cytosol)
   Genes: g.2973.peg.2299
   Rhea 30350; KEGG R00722; MetaNetX MNXR101941

58. Guanylate Kinase (GMP:ATP), EC 2.7.4.8
   ATP + GMP <-> ADP + GDP  (cytosol)
   Genes: g.2973.peg.3620 or g.2973.peg.3620
   Rhea 20783; KEGG R00332; MetaNetX MNXR100144

59. GMP Reductase, EC 1.7.1.7
   GMP + 2 H+ + NADPH -> IMP + NADP+ + Ammonium  (cytosol)
   Genes: 688245.4.1045.peg
   Rhea 17188; KEGG R01134; MetaNetX MNXR100382

60. IMP Dehydrogenase, EC 1.1.1.205
   H2O + IMP + NAD+ -> H+ + NADH + Xanthosine 5-phosphate  (cytosol)
   Genes: 688245.4.2595_19.peg
   Rhea 11711; KEGG R01130; MetaNetX MNXR100830

61. GMP Synthase, EC 6.3.5.2
   ATP + L-glutamine + H2O + Xanthosine 5-phosphate -> AMP + L-glutamate + GMP + 2 H+ + Diphosphate  (cytosol)
   Genes: 688245.4.2592_17.peg
   Rhea 11683; KEGG R01231; MetaNetX MNXR100384

62. 5-Nucleotidase (GMP), EC 3.1.3.5
   GMP + H2O -> Guanosine + phosphate  (cytosol)
   Genes: g.2973.peg.4271 or g.2973.peg.2165
   Rhea 27717; KEGG R01227; MetaNetX MNXR100381

63. Guanosine Aminohydrolase, EC 3.5.4.15
   Guanosine + H2O + H+ <-> Ammonium + xanthosine  (cytosol)
   Genes: g.2973.peg.4222
   KEGG R02145; MetaNetX MNXR105466

64. 5-Nucleotidase (XMP), EC 3.1.3.5
   H2O + Xanthosine 5-phosphate -> phosphate + xanthosine  (cytosol)
   Genes: g.2973.peg.4271 or g.2973.peg.2165
   Rhea 28533; KEGG R02719; MetaNetX MNXR102029